Organism: Flavobacterium weaverense. Proteins placed by automatic annotation (unreviewed entries).

Sub-pathway: IMP from 5-formamido-1-(5-phospho-D-ribosyl)imidazole-4-carboxamide
Step 1 of 1: IMP cyclohydrolase (EC 3.5.4.10); phosphoribosylaminoimidazolecarboxamide formyltransferase (EC 2.1.2.3). Genes: purH (BC961_1325, A0A3L9ZYV5)
  IMP + H2O = 5-formamido-1-(5-phospho-D-ribosyl)imidazole-4-carboxamide [RHEA:18445]
  (6R)-10-formyltetrahydrofolate + 5-amino-1-(5-phospho-beta-D-ribosyl)imidazole-4-carboxamide = 5-formamido-1-(5-phospho-D-ribosyl)imidazole-4-carboxamide + (6S)-5,6,7,8-tetrahydrofolate [RHEA:22192]

Sub-pathway: N(1)-(5-phospho-D-ribosyl)glycinamide from 5-phospho-alpha-D-ribose 1-diphosphate
Step 2 of 2: phosphoribosylamine--glycine ligase (EC 6.3.4.13). Genes: purD (BC961_1017, A0A3M0A3B9)
  5-phospho-beta-D-ribosylamine + glycine + ATP = N(1)-(5-phospho-beta-D-ribosyl)glycinamide + ADP + phosphate + H(+) [RHEA:17453]

Sub-pathway: N(2)-formyl-N(1)-(5-phospho-D-ribosyl)glycinamide from N(1)-(5-phospho-D-ribosyl)glycinamide (10-formyl THF route)
Step 1 of 1: phosphoribosylglycinamide formyltransferase 1 (EC 2.1.2.2). Genes: purN (BC961_1166, A0A3M0A3V9)
  N(1)-(5-phospho-beta-D-ribosyl)glycinamide + (6R)-10-formyltetrahydrofolate = N(2)-formyl-N(1)-(5-phospho-beta-D-ribosyl)glycinamide + (6S)-5,6,7,8-tetrahydrofolate + H(+) [RHEA:15053]

Sub-pathway: N(2)-formyl-N(1)-(5-phospho-D-ribosyl)glycinamide from N(1)-(5-phospho-D-ribosyl)glycinamide (formate route)
Step 1 of 1: phosphoribosylglycinamide formyltransferase 2 (EC 6.3.1.21). Genes: purT (BC961_0243, A0A3M0A336)
  N(1)-(5-phospho-beta-D-ribosyl)glycinamide + formate + ATP = N(2)-formyl-N(1)-(5-phospho-beta-D-ribosyl)glycinamide + ADP + phosphate + H(+) [RHEA:24829]

Sub-pathway: 5-amino-1-(5-phospho-D-ribosyl)imidazole from N(2)-formyl-N(1)-(5-phospho-D-ribosyl)glycinamide
Step 1 of 2: phosphoribosylformylglycinamidine synthase (EC 6.3.5.3). Genes: purL (BC961_0743, A0A3L9ZZR0)
  N(2)-formyl-N(1)-(5-phospho-beta-D-ribosyl)glycinamide + L-glutamine + ATP + H2O = 2-formamido-N(1)-(5-O-phospho-beta-D-ribosyl)acetamidine + L-glutamate + ADP + phosphate + H(+) [RHEA:17129]
Step 2 of 2: phosphoribosylformylglycinamidine cyclo-ligase (EC 6.3.3.1). Genes: BC961_0513 (A0A3M0A3S8)
  2-formamido-N(1)-(5-O-phospho-beta-D-ribosyl)acetamidine + ATP = 5-amino-1-(5-phospho-beta-D-ribosyl)imidazole + ADP + phosphate + H(+) [RHEA:23032]

Sub-pathway: 5-amino-1-(5-phospho-D-ribosyl)imidazole-4-carboxylate from 5-amino-1-(5-phospho-D-ribosyl)imidazole (N5-CAIR route)
Step 1 of 2: 5-(carboxyamino)imidazole ribonucleotide synthase (EC 6.3.4.18). Genes: purK (BC961_2088, A0A3L9ZP12)
  5-amino-1-(5-phospho-beta-D-ribosyl)imidazole + hydrogencarbonate + ATP = 5-carboxyamino-1-(5-phospho-D-ribosyl)imidazole + ADP + phosphate + 2 H(+) [RHEA:19317]
Step 2 of 2: 5-(carboxyamino)imidazole ribonucleotide mutase (EC 5.4.99.18). Genes: purE (BC961_2087, A0A3L9ZR14)
  5-carboxyamino-1-(5-phospho-D-ribosyl)imidazole + H(+) = 5-amino-1-(5-phospho-D-ribosyl)imidazole-4-carboxylate [RHEA:13193]

Sub-pathway: 5-amino-1-(5-phospho-D-ribosyl)imidazole-4-carboxamide from 5-amino-1-(5-phospho-D-ribosyl)imidazole-4-carboxylate
Step 1 of 2: phosphoribosylaminoimidazolesuccinocarboxamide synthase (EC 6.3.2.6). Genes: purC (BC961_2775, A0A3L9ZIC0)
  5-amino-1-(5-phospho-D-ribosyl)imidazole-4-carboxylate + L-aspartate + ATP = (2S)-2-[5-amino-1-(5-phospho-beta-D-ribosyl)imidazole-4-carboxamido]succinate + ADP + phosphate + 2 H(+) [RHEA:22628]
Step 2 of 2: adenylosuccinate lyase (EC 4.3.2.2). Genes: BC961_2531 (A0A3M0A7V8)
  N(6)-(1,2-dicarboxyethyl)-AMP = fumarate + AMP [RHEA:16853]
  (2S)-2-[5-amino-1-(5-phospho-beta-D-ribosyl)imidazole-4-carboxamido]succinate = 5-amino-1-(5-phospho-beta-D-ribosyl)imidazole-4-carboxamide + fumarate [RHEA:23920]

Pathway: IMP biosynthesis via de novo pathway (purine metabolism) in Flavobacterium weaverense.
